CA1P biosynthesis

Organism: Panicum hallii
Source: PhalliiCyc enzyme list, placed on PMN pathways by enzyme name (computationally predicted pathway/genome database)

Reaction steps:
1. β-D-fructofuranose 1,6-bisphosphate => hamamelose-2^1,5-bisphosphate (RXNQT-4146)
   no enzyme is linked to this step in the database
2. hamamelose-2^1,5-bisphosphate + 2 H2O => hamamelose + 2 phosphate (RXNQT-4147)
   no enzyme is linked to this step in the database
3. hamamelose => 2-carboxy-D-arabinitol (RXNQT-4148)
   no enzyme is linked to this step in the database
4. H2O + 2-carboxy-D-arabinitol 1-phosphate => phosphate + 2-carboxy-D-arabinitol (EC 3.1.3.63; 2-CARBOXY-D-ARABINITOL-1-PHOSPHATASE-RXN)
   enzyme: 2-carboxy-D-arabinitol-1-phosphatase, encoded by Pahal.8G030900, Pahal.5G537432

Genes (2): Pahal.8G030900, Pahal.5G537432

Identifier: PWYQT-4433
Synonyms: 2-carboxy-D-arabinitol 1-phosphate biosynthesis
Pathway class: Sugar Derivative Biosynthesis

Summary (from the reference record of this pathway):
General Information: 2-carboxy-D-arabinitol 1-phosphate (CA1P) limits photosynthetic CO2 assimilation at low light because it is a potent, naturally occurring inhibitor of Rubisco (ribulose-1,5-bisphosphate carboxylase/oxygenase; see Calvin-Benson-Bassham cycle). Indeed, Rubisco is only active when an essential lysine residue within the large subunit is carbamylated with CO2 followed by coordination of Mg2+ to form a ternary complex at the catalytic site [PMID 11848907]. CA1P is a naturally occurring analogue of the transition-state of the carboxylase reaction. Its tight binding to the active site of carbamylated Rubisco inhibits the enzyme's catalytic activity [PMID 16593807]. CA1P is important in the diurnal regulation of photosynthesis, particularly during periods of low irradiance or darkness. On transition from dark to light, Rubisco activase promotes the release of CA1P from the catalytic site of Rubisco, and free CA1P is rendered noninhibitory by the action of a light-activated CA1P-phosphatase. CA1P has been shown to be synthesized in a variety of plant species including Arabidopsis thaliana [PMID 16668153] but its biosynthetic pathway has only been determined by radiotracer experiments [PMID 16669073, 11917127] and no enzymes of this biosynthetic process have been characterized.
